Glycolysis/gluconeogenesis in Alistipes putredinis DSM 17216
Subsystem of AGORA2 Alistipes putredinis DSM 17216, a genome-scale metabolic model of Alistipes putredinis DSM 17216, version 2.01. It holds 22 reactions and 22 genes.

reaction | equation | compartment | EC | gene rule | PMID
ALCD2x: alcohol dehydrogenase (ethanol) | Ethanol + NAD+ <-> Acetaldehyde + H+ + NADH | cytosol | 1.1.1.1, 1.1.1.71 | g.1522.peg.900 | -
ENO: Enolase | D-Glycerate 2-phosphate <-> H2O + Phosphoenolpyruvate | cytosol | 4.2.1.11 | 445970.5.1857_3.peg | -
PYK: Pyruvate Kinase | ADP + H+ + Phosphoenolpyruvate -> ATP + Pyruvate | cytosol | 2.7.1.40 | 445970.5.1178_36.peg | -
PPDK: Pyruvate,phosphate dikinase. | ATP + phosphate + Pyruvate -> AMP + H+ + Phosphoenolpyruvate + Diphosphate | cytosol | 2.7.9.1 | g.1522.peg.355 | -
GALM1r: aldose 1-epimerase (glucose), reversible | beta D-glucose <-> D-glucose | cytosol | 5.1.3.3 | g.1522.peg.866 | -
HEX1: Hexokinase (D-Glucose:ATP) | ATP + D-glucose -> ADP + D-Glucose 6-phosphate + H+ | cytosol | 2.7.1.1, 2.7.1.2 | g.1522.peg.2193 | -
G6PI: alpha-D-Glucose 6-phosphate ketol-isomerase | D-Glucose 6-phosphate <-> beta-D-glucose 6-phosphate | cytosol | 5.3.1.9 | g.1522.peg.1038 | -
G6PI3: beta-D-Glucose 6-phosphate ketol-isomerase | beta-D-glucose 6-phosphate <-> D-Fructose 6-phosphate | cytosol | 5.3.1.9 | g.1522.peg.1038 | -
PFK: Phosphofructokinase | ATP + D-Fructose 6-phosphate -> ADP + D-Fructose 1,6-bisphosphate + H+ | cytosol | 2.7.1.11 | 445970.5.1902_22.peg | -
FBA: Fructose-Bisphosphate Aldolase | D-Fructose 1,6-bisphosphate <-> Dihydroxyacetone phosphate + Glyceraldehyde 3-phosphate | cytosol | 4.1.2.13 | 445970.5.1871_5.peg | -
TPI: Triose-Phosphate Isomerase | Dihydroxyacetone phosphate <-> Glyceraldehyde 3-phosphate | cytosol | 5.3.1.1 | 445970.5.1689_45.peg | -
GAPD: Glyceraldehyde-3-Phosphate Dehydrogenase | Glyceraldehyde 3-phosphate + NAD+ + phosphate <-> 3-Phospho-D-glyceroyl phosphate + H+ + NADH | cytosol | 1.2.1.12, 1.2.1.59 | g.1522.peg.1424 | -
PGK: Phosphoglycerate Kinase | 3-Phospho-D-glycerate + ATP <-> 3-Phospho-D-glyceroyl phosphate + ADP | cytosol | 2.7.2.3 | 445970.5.537_30.peg | -
FBP: Fructose-Bisphosphatase | D-Fructose 1,6-bisphosphate + H2O -> D-Fructose 6-phosphate + phosphate | cytosol | 3.1.3.11 | 445970.5.2046_9.peg | -
PFK(ppi): Pyrophosphate--fructose 6-phosphate 1-phosphotransferase, beta subunit (EC 2.7.1.90) | D-Fructose 6-phosphate + Diphosphate -> D-Fructose 1,6-bisphosphate + H+ + phosphate | cytosol | 2.7.1.90 | 445970.5.279_26.peg | -
PGI: Glucose-6-Phosphate Isomerase | D-Glucose 6-phosphate <-> D-Fructose 6-phosphate | cytosol | 5.3.1.9 | 445970.5.2196_27.peg | -
PGMT2: phosphoglucomutase | beta D-Glucose 1-phosphate <-> beta-D-glucose 6-phosphate | cytosol | 5.4.2.2 | g.1522.peg.514 | -
PGMT: Phosphoglucomutase | D-Glucose 1-phosphate <-> D-Glucose 6-phosphate | cytosol | 5.4.2.2, 5.4.2.5, 5.4.2.8 | g.1522.peg.668 | -
HEXb: ATPD-glucose 6-phosphotransferase | ATP + beta D-glucose -> ADP + beta-D-glucose 6-phosphate + H+ | cytosol | 2.7.1.1 | g.1522.peg.2193 | -
PDHc: pyruvate dehydrogenase (dihydrolipoamide dehydrogenase) | dihydrolipoamide + NAD+ -> H+ + lipoamide + NADH | cytosol | 1.8.1.4 | g.1522.peg.430 or g.1522.peg.430 | -
PFK_2: Phosphofructokinase | ATP + D-Tagatose 6-phosphate -> ADP + H+ + D-Tagatose 1,6-biphosphate | cytosol | 2.7.1.11 | g.1522.peg.1976 or g.1522.peg.1710 | -
PGM: Phosphoglycerate Mutase | D-Glycerate 2-phosphate <-> 3-Phospho-D-glycerate | cytosol | 5.4.2.1, 5.4.2.11, 5.4.2.12 | 445970.5.324_34.peg or 445970.5.727_33.peg | -